Organism: Oropetium thomaeum
Source: MapMan bin assignment (PLAZA 5.0)

Genes assigned to this bin (1):
- Ot_Chr3_g07390

MapMan bin: External stimuli response > pathogen > defense mechanisms > systemic acquired resistance (SAR) > regulatory protein (NPR1)
Identifier: 26.9.3.1.1
Parent bin: External stimuli response > pathogen > defense mechanisms > systemic acquired resistance (SAR)
